Stutzerimonas stutzeri KC

Carbohydrate-active enzymes of this genome, by CAZy family (locus or protein name [GenBank protein]).
Taxonomy ID: 316
Lineage: cellular organisms; Bacteria; Pseudomonadati; Pseudomonadota; Gammaproteobacteria; Pseudomonadales; Pseudomonadaceae; Stutzerimonas; group; Stutzerimonas stutzeri subgroup; Stutzerimonas stutzeri
Glycoside Hydrolases (GH) in 36 proteins; GlycosylTransferases (GT) in 45 proteins; Carbohydrate Esterases (CE) in 2 proteins; Carbohydrate-Binding Modules (CBM) in 10 proteins

GH1 (1): SM130_21825 [WZX32949.1]
GH3 (2): SM130_07465 (BglX) [WZX35154.1]; SM130_13795 (NagZ) [WZX31442.1]
GH5 (2): SM130_15170 [WZX31697.1]; SM130_08660 [WZX34670.1]
GH13 (8): SM130_19365 [WZX32478.1]; SM130_19370 [WZX32479.1]; SM130_11140 [WZX30947.1]; SM130_00180 (TreS) [WZX33074.1]; SM130_03975 [WZX33798.1]; SM130_11220 [WZX30963.1]; SM130_03940 [WZX35126.1]; SM130_11145 (TreS) [WZX30948.1]
GH13+CBM20 (1): SM130_03930 [WZX33790.1]
GH19 (1): SM130_13510 [WZX31387.1]
GH23 (5): SM130_05400 (MltF) [WZX34065.1]; SM130_06970 [WZX34357.1]; SM130_08695 [WZX34677.1]; SM130_12085 [WZX31118.1]; SM130_21070 [WZX32803.1]
GH23+CBM50+CBM50+CBM50 (1): SM130_10615 [WZX35031.1]
GH33 (1): SM130_11425 [WZX35183.1]
GH37 (1): SM130_01720 (TreF) [WZX33374.1]
GH39 (1): SM130_13440 [WZX31373.1]
GH73 (1): SM130_15425 (FlgJ) [WZX31746.1]
GH77 (1): SM130_11225 (MalQ) [WZX30964.1]
GH88 (1): SM130_09830 [WZX34889.1]
GH103 (2): SM130_02450 (MltB) [WZX35114.1]; SM130_02485 [WZX33518.1]
GH186 (1): SM130_07470 [WZX35155.1]
GHnc (2): SM130_07980 (MltG) [WZX34541.1]; SM130_02455 [WZX33512.1]
GT1 (1): SM130_01975 [WZX33421.1]
GT2 (11): SM130_01175 [WZX33269.1]; SM130_08585 (fragment) [WZX35162.1]; SM130_00250 [WZX33088.1]; SM130_02185 [WZX33461.1]; SM130_12920 [WZX31278.1]; SM130_08570 [WZX34653.1]; SM130_18785 [WZX32372.1]; SM130_08635 [WZX34665.1]; SM130_07475 (MdoH) [WZX35156.1]; SM130_18890 [WZX32389.1]; SM130_13410 [WZX31367.1]
GT2+GT2 (1): SM130_12890 (fragment) [WZX35195.1]
GT4 (11): SM130_14995 [WZX31664.1]; SM130_02120 [WZX33448.1]; SM130_13455 [WZX31376.1]; SM130_02150 [WZX33454.1]; SM130_13445 [WZX31374.1]; SM130_21835 [WZX32951.1]; SM130_13430 [WZX31371.1]; SM130_18750 [WZX32365.1]; SM130_18780 [WZX32371.1]; SM130_18755 [WZX32366.1]; SM130_18760 [WZX32367.1]
GT5 (1): SM130_11235 (GlgA) [WZX30966.1]
GT9 (2): SM130_02110 (WaaF) [WZX33446.1]; SM130_02115 (WaaC) [WZX33447.1]
GT19 (1): SM130_14740 (LpxB) [WZX31617.1]
GT20 (1): SM130_04555 (OtsA) [WZX33904.1]
GT26 (1): SM130_08630 [WZX34664.1]
GT28 (1): SM130_16845 (MurG) [WZX32013.1]
GT30 (1): SM130_02245 (WaaA) [WZX33473.1]
GT35 (2): SM130_12535 (GlgP) [WZX31204.1]; SM130_20255 [WZX32650.1]
GT51 (3): SM130_04415 (MrcB) [WZX33882.1]; SM130_19025 [WZX32413.1]; SM130_01245 (MtgA) [WZX33282.1]
GT73 (1): SM130_02165 [WZX33457.1]
GT104 (1): SM130_08500 (EarP) [WZX34639.1]
GT119 (2): SM130_16850 (FtsW) [WZX32014.1]; SM130_02445 (RodA) [WZX33511.1]
GT139 (1): SM130_18775 [WZX32370.1]
GTnc (3): SM130_08580 [WZX34655.1]; SM130_18765 [WZX32368.1]; SM130_13465 [WZX31378.1]
CE4 (1): SM130_05315 (PuuE) [WZX34048.1]
CE11 (1): SM130_16815 (LpxC) [WZX32007.1]
CBM41+CBM48+GH13 (1): SM130_06035 (PulA) [WZX34183.1]
CBM48+GH13 (3): SM130_11150 (GlgB) [WZX30949.1]; SM130_11230 (TreZ) [WZX30965.1]; SM130_11210 (GlgX) [WZX30961.1]
CBM50 (3): SM130_00115 [WZX33063.1]; SM130_14630 [WZX31596.1]; SM130_02940 [WZX35118.1]